Caption: Proposed reaction mechanism as calculated with B3LYP-D3/6-311++G(2d,2p) in acetonitrile treated as the implicit solvent (see Section 6 in the Supporting Information for details). Relative Gibbs free energies at 298 K are given in kcal/mol, whereas the energies of the respective sulfilimines A, 19, and 32 are arbitrarily set to zero. The energetically most favorable pathway for 1,3-diene 5a to pyrrole 9a is highlighted in black. For comparison, the influences of sterics (blue, 19 → 20) and electronics (red, 32 → 24) were investigated.
Paper: Synthesis of Pyrroles via Consecutive 6π-Electrocyclization/Ring-Contraction of Sulfilimines. Franz-Lucas Haut, et al. J Am Chem Soc. 2021 Jun 23;143(24):9002-9008. PMC8227482, SF5
Pathway figure: Computational Studies
